CDP-diacylglycerol biosynthesis in Chionoecetes opilio

Class: Phospholipid metabolism. Proteins placed by automatic annotation (unreviewed entries).

Sub-pathway: CDP-diacylglycerol from sn-glycerol 3-phosphate
Step 3 of 3: phosphatidate cytidylyltransferase (EC 2.7.7.41). Genes: CdsA (GWK47_001075, A0A8J4XXE5), tamm41 (GWK47_050353, A0A8J4YA49)
  a 1,2-diacyl-sn-glycero-3-phosphate + CTP + H(+) = a CDP-1,2-diacyl-sn-glycerol + diphosphate [RHEA:16229]
